Path2Models BMID000000142256: Valine, leucine and isoleucine degradation
Organism: Halovivax ruber (strain DSM 18193 / JCM 13892 / XH-70)
14 reactions and 19 genes.
The model assigns no subsystems; reactions are grouped by the KEGG pathway of their KEGG reaction, so a group may be only a fragment of its pathway. Arrows are two-way because the pipeline did not curate directions.

1. acetyl-CoA:acetoacetyl-CoA C-acetyltransferase (thioester-hydrolysing, carboxymethyl-forming) (MNXR2982_i), EC 2.3.3.10, 4.1.3.5
   H(+) + CoA + (3S)-3-hydroxy-3-methylglutaryl-CoA(5-) <-> acetoacetyl-CoA(4-) + H2O + acetyl-CoA(4-)  (intracellular)
   Genes: hmgB

2. Acetyl-CoA:acetyl-CoA C-acetyltransferase (MNXR341_i), EC 2.3.1.16, 2.3.1.9
   CoA + acetoacetyl-CoA(4-) <-> 2 acetyl-CoA(4-)  (intracellular)
   Genes: HALRU_RS01045 or HALRU_RS05300 or HALRU_RS07590

3. (R)-Methylmalonyl-CoA CoA-carbonylmutase (MNXR3604_i), EC 5.4.99.2
   succinyl-CoA(5-) <-> (R)-methylmalonyl-CoA(5-)  (intracellular)
   Genes: HALRU_RS03805 or HALRU_RS05315 or HALRU_RS08765

4. L-Isoleucine:oxygen oxidoreductase (deaminating) (MNXR5949_i), EC 1.4.3.2
   H2O + L-isoleucine zwitterion + dioxygen <-> NH4(+) + hydrogen peroxide + (S)-3-methyl-2-oxovalerate  (intracellular)
   Genes: HALRU_RS10930 or HALRU_RS11970

5. L-Isoleucine:2-oxoglutarate aminotransferase (MNXR31743_i), EC 2.6.1.42, 2.6.1.67
   2-oxoglutarate + L-isoleucine zwitterion <-> (S)-3-methyl-2-oxovalerate + L-glutamate  (intracellular)
   Genes: HALRU_RS10930 or HALRU_RS11970 or HALRU_RS12775

6. R07603 (MNXR60447_i), EC 1.2.4.4
   2 H(+) + (S)-3-methyl-2-oxovalerate + Thiamine diphosphate <-> CO(2) + 2-Methyl-1-hydroxybutyl-TPP  (intracellular)
   Genes: lpdA or HALRU_RS14200

7. R07604 (MNXR60448_i), EC 1.2.4.4
   H(+) + [Dihydrolipoyllysine-residue (2-methylpropanoyl)transferase] S-(2-methylbutanoyl)dihydrolipoyllysine + Thiamine diphosphate <-> 2-Methyl-1-hydroxybutyl-TPP + Enzyme N6-(lipoyl)lysine  (intracellular)
   Genes: lpdA or HALRU_RS14200

8. enzyme N6-(dihydrolipoyl)lysine:NAD+ oxidoreductase (MNXR60456_i), EC 1.8.1.4
   H(+) + NADH(2-) + Enzyme N6-(lipoyl)lysine <-> dihydrolipoylprotein + NAD(+)  (intracellular)
   Genes: lpdA or HALRU_RS14200 or HALRU_RS05035 or HALRU_RS05040 or HALRU_RS08745 or HALRU_RS08750 or pdhA or HALRU_RS00800 or HALRU_RS00805 or pdhA

9. (S)-2-methylbutanoyl-CoA:enzyme N6-(dihydrolipoyl)lysine S-(2-methylbutanoyl)transferase (MNXR59455_i), EC 2.3.1.168
   dihydrolipoylprotein + 2-methylbutanoyl-CoA <-> CoA + [Dihydrolipoyllysine-residue (2-methylpropanoyl)transferase] S-(2-methylbutanoyl)dihydrolipoyllysine  (intracellular)
   Genes: lpdA or HALRU_RS14200

10. (3R)-beta-leucine:NAD+ oxidoreductase(deaminating) (MNXR15507_i), EC 1.4.1.9
   H2O + (3R)-beta-leucine zwitterion + NAD(+) <-> H(+) + NADH(2-) + NH4(+) + 3-oxo-4-methylpentanoate  (intracellular)
   Genes: HALRU_RS12775

11. L-leucine:NAD+ oxidoreductase (deaminating) (MNXR5732_i), EC 1.4.1.9
   H(+) + NADH(2-) + NH4(+) + 4-methyl-2-oxopentanoate <-> L-leucine zwitterion + H2O + NAD(+)  (intracellular)
   Genes: HALRU_RS12775 or HALRU_RS10930 or HALRU_RS11970

12. L-Leucine:2-oxoglutarate aminotransferase (MNXR31792_i), EC 2.6.1.42, 2.6.1.6, 2.6.1.67
   4-methyl-2-oxopentanoate + L-glutamate <-> L-leucine zwitterion + 2-oxoglutarate  (intracellular)
   Genes: HALRU_RS10930 or HALRU_RS11970 or HALRU_RS12775

13. L-Valine:2-oxoglutarate aminotransferase (MNXR32586_i), EC 2.6.1.42, 2.6.1.6
   3-methyl-2-oxobutanoate + L-glutamate <-> L-valine zwitterion + 2-oxoglutarate  (intracellular)
   Genes: HALRU_RS10930 or HALRU_RS11970 or HALRU_RS12775

14. L-Valine:NAD+ oxidoreductase(deaminating) (MNXR14818_i), EC 1.4.1.23, 1.4.1.9
   H(+) + NADH(2-) + NH4(+) + 3-methyl-2-oxobutanoate <-> L-valine zwitterion + H2O + NAD(+)  (intracellular)
   Genes: HALRU_RS12775 or HALRU_RS10930 or HALRU_RS11970